Ubiquinone biosynthesis in Gluconacetobacter tumulicola

Class: Cofactor biosynthesis. Proteins placed by automatic annotation (unreviewed entries).

Member: 4-hydroxybenzoate polyprenyltransferase (EC 2.5.1.39). Genes: ubiA (HLH29_11435, A0A7W4P7B1)
  all-trans-octaprenyl diphosphate + 4-hydroxybenzoate = 4-hydroxy-3-(all-trans-octaprenyl)benzoate + diphosphate [RHEA:27782]
Member: 2-methoxy-6-polyprenyl-1,4-benzoquinol methylase (EC 2.1.1.201); demethylmenaquinone methyltransferase (EC 2.1.1.163). Genes: ubiE (HLH29_08625, A0A7W4P9P8)
  a 2-methoxy-6-(all-trans-polyprenyl)benzene-1,4-diol + S-adenosyl-L-methionine = a 5-methoxy-2-methyl-3-(all-trans-polyprenyl)benzene-1,4-diol + S-adenosyl-L-homocysteine + H(+) [RHEA:28286]
  a 2-demethylmenaquinol + S-adenosyl-L-methionine = a menaquinol + S-adenosyl-L-homocysteine + H(+) [RHEA:42640]
Member: 3-demethylubiquinol 3-O-methyltransferase (EC 2.1.1.64); 2-polyprenyl-6-hydroxyphenol methylase (EC 2.1.1.222). Genes: ubiG (HLH29_02960, A0A7W4P5R2)
  a 3-demethylubiquinol + S-adenosyl-L-methionine = a ubiquinol + S-adenosyl-L-homocysteine + H(+) [RHEA:44380]
  a 3-(all-trans-polyprenyl)benzene-1,2-diol + S-adenosyl-L-methionine = a 2-methoxy-6-(all-trans-polyprenyl)phenol + S-adenosyl-L-homocysteine + H(+) [RHEA:31411]
Other members. Genes: HLH29_10805 (A0A7W4JE85), ubiM (HLH29_16995, A0A7W4JGH1)
